LPS core biosynthesis in Burkholderia multivorans ATCC 17616

Class: Bacterial outer membrane biogenesis. Proteins placed by automatic annotation (unreviewed entries).

Member: lipid IVA 3-deoxy-D-manno-octulosonic acid transferase (EC 2.4.99.12). Genes: kdtA (BMULJ_00742, A0A0H3KCV4)
  lipid IVA (E. coli) + CMP-3-deoxy-beta-D-manno-octulosonate = alpha-Kdo-(2->6)-lipid IVA (E. coli) + CMP + H(+) [RHEA:28066]
